Organism: Saccharopolyspora shandongensis. Proteins placed by automatic annotation (unreviewed entries).

Member: pyridoxal 5'-phosphate synthase (glutamine hydrolyzing) (EC 4.3.3.6). Genes: pdxS (SAMN05216215_105839, A0A1H3RWH3)
  aldehydo-D-ribose 5-phosphate + D-glyceraldehyde 3-phosphate + L-glutamine = pyridoxal 5'-phosphate + L-glutamate + phosphate + 3 H2O + H(+) [RHEA:31507]
Member: pyridoxal 5'-phosphate synthase (glutamine hydrolyzing) (EC 4.3.3.6); glutaminase (EC 3.5.1.2). Genes: pdxT (SAMN05216215_105843, A0A1H3RXW8)
  aldehydo-D-ribose 5-phosphate + D-glyceraldehyde 3-phosphate + L-glutamine = pyridoxal 5'-phosphate + L-glutamate + phosphate + 3 H2O + H(+) [RHEA:31507]
  L-glutamine + H2O = L-glutamate + NH4(+) [RHEA:15889]

Pathway: pyridoxal 5'-phosphate biosynthesis (cofactor biosynthesis) in Saccharopolyspora shandongensis.
